Organism: Thermoflavifilum thermophilum. Proteins placed by automatic annotation (unreviewed entries).

Sub-pathway: chorismate from D-erythrose 4-phosphate and phosphoenolpyruvate
Step 3 of 7: 3-dehydroquinate dehydratase (EC 4.2.1.10). Genes: aroQ (SAMN05660895_0447, A0A1I7N2P2)
  3-dehydroquinate = 3-dehydroshikimate + H2O [RHEA:21096]
Step 5 of 7: shikimate kinase (EC 2.7.1.71). Genes: aroK (SAMN05660895_2269, A0A1I7NLU0)
  shikimate + ATP = 3-phosphoshikimate + ADP + H(+) [RHEA:13121]
Step 6 of 7: 3-phosphoshikimate 1-carboxyvinyltransferase (EC 2.5.1.19). Genes: aroA (SAMN05660895_0160, A0A1I7MZ12)
  3-phosphoshikimate + phosphoenolpyruvate = 5-O-(1-carboxyvinyl)-3-phosphoshikimate + phosphate [RHEA:21256]
Step 7 of 7: chorismate synthase (EC 4.2.3.5). Genes: aroC (SAMN05660895_0159, A0A1I7MZ93)
  5-O-(1-carboxyvinyl)-3-phosphoshikimate = chorismate + phosphate [RHEA:21020]

Pathway: chorismate biosynthesis (metabolic intermediate biosynthesis) in Thermoflavifilum thermophilum.
